One subsystem of Prubens (Penicillium-GEMs), a genome-scale metabolic model of Penicillium rubens: 4 reactions and 1 gene.
The model file names no subsystems; reactions are grouped by the subsystem or pathway that their identifiers have in BiGG, VMH, KEGG or MetaCyc, so a group may be only a fragment of its pathway.

- nonadecane-2,4,6,8,10,12,14,16,18-nononyl-[acp] → 2-[4-(2,4-dihydroxy-6-methylphenyl)-2,4-dioxobutyl]-4,6-dihydroxybenzoyl-[acp] + 2 H2O in the CCO-CYTOSOL. no name ENZRXN-24102, encoded by unknown gene.
- 2-[4-(2,4-dihydroxy-6-methylphenyl)-2,4-dioxobutyl]-4,6-dihydroxybenzoyl-[acp] → bikisocoumarin + a holo-[acyl-carrier protein] in the CCO-CYTOSOL. no name ENZRXN-24103, encoded by unknown gene.
- 3,5,7,9,11,13-hexaoxotetradecanoyl-[acp] → H2O + 2,4-dihydroxy 6-(2,4,6-trioxoheptyl)benzoyl-[acp] in the CCO-CYTOSOL. no name ENZRXN-24098, encoded by PCH_Pc21g16000.
- H+ + 2,4-dihydroxy 6-(2,4,6-trioxoheptyl)benzoyl-[acp] + NAD(P)H → NAD(P)+ + a holo-[acyl-carrier protein] + citreoisocoumarin in the CCO-CYTOSOL. no name ENZRXN-24099, encoded by PCH_Pc21g16000.

Subsystem: citreoisocoumarin and bikisocoumarin biosynthesis